Organism: Bacillus nakamurai. Proteins placed by automatic annotation (unreviewed entries).

Sub-pathway: 5-phospho-alpha-D-ribose 1-diphosphate from D-ribose 5-phosphate (route I)
Step 1 of 1: ribose-phosphate diphosphokinase (EC 2.7.6.1). Genes: prs (AXI58_14755, A0A150F7J0)
  D-ribose 5-phosphate + ATP = 5-phospho-alpha-D-ribose 1-diphosphate + AMP + H(+) [RHEA:15609]

Not placed at a step:
Member: phosphopentomutase (EC 5.4.2.7). Genes: deoB (AXI58_11175, A0A150F8K7)
  2-deoxy-alpha-D-ribose 1-phosphate = 2-deoxy-D-ribose 5-phosphate [RHEA:27658]
  alpha-D-ribose 1-phosphate = D-ribose 5-phosphate [RHEA:18793]

Pathway: 5-phospho-alpha-D-ribose 1-diphosphate biosynthesis (metabolic intermediate biosynthesis) in Bacillus nakamurai.
